Arginine biosynthesis - Taeniopygia guttata (zebra finch)
KEGG pathway tgu00220
Organism: Taeniopygia guttata (zebra finch) (Eukaryotes > Animals > Birds > Passeriformes)
Genes are placed on KEGG's reference pathway by orthology. The organism may not use every step.
Class: Metabolism > Amino acid metabolism

Urea cycle (module M00029, complete in this genome):
1) Ammonia => Carbamoyl phosphate. 2 ATP + Ammonia + CO2 + H2O <=> 2 ADP + Orthophosphate + Carbamoyl phosphate (R00149, EC 6.3.4.16). Catalysed by carbamoyl-phosphate synthase (ammonia): CPS1 (100221389).
2) Carbamoyl phosphate + L-Ornithine => L-Citrulline. Carbamoyl phosphate + L-Ornithine <=> Orthophosphate + L-Citrulline (R01398, EC 2.1.3.3). Catalysed by ornithine carbamoyltransferase: OTC (100228018).
3) L-Citrulline + L-Aspartate => N-(L-Arginino)succinate. ATP + L-Citrulline + L-Aspartate <=> AMP + Diphosphate + N-(L-Arginino)succinate (R01954, EC 6.3.4.5). Catalysed by argininosuccinate synthase: ASS1 (100218639).
4) N-(L-Arginino)succinate => L-Arginine + Fumarate. N-(L-Arginino)succinate <=> Fumarate + L-Arginine (R01086, EC 4.3.2.1). Catalysed by argininosuccinate lyase: 100222299, 100225196.
5) L-Arginine => L-Ornithine + Urea. L-Arginine + H2O <=> L-Ornithine + Urea (R00551, EC 3.5.3.1). Catalysed by arginase: ARG2 (100223899).

Ornithine-ammonia cycle (module M00978, partly present):
1) Ammonia => L-Glutamine. ATP + L-Glutamate + Ammonia <=> ADP + Orthophosphate + L-Glutamine (R00253, EC 6.3.1.2). Catalysed by glutamine synthetase: GLUL (100229445), 115490557.
2) L-Glutamine => Carbamoyl phosphate. 2 ATP + L-Glutamine + HCO3- + H2O <=> 2 ADP + Orthophosphate + L-Glutamate + Carbamoyl phosphate (R00575, EC 6.3.5.5). Catalysed by carbamoyl-phosphate synthase / aspartate carbamoyltransferase / dihydroorotase: CAD (100221353).
3) Carbamoyl phosphate => L-Citrulline. Reaction R01398 (OTC), as in step 2 of module M00029.
4) L-Citrulline => N-(L-Arginino)succinate. Reaction R01954 (ASS1), as in step 3 of module M00029.
5) N-(L-Arginino)succinate => L-Arginine. Reaction R01086 (100222299, 100225196), as in step 4 of module M00029.
6) L-Arginine => CO2 + Ammonia. Reaction R13308. No gene is listed for this step.

Further reactions:
  N-Acetylornithine => L-Ornithine. N-Acetylornithine + H2O <=> Acetate + L-Ornithine (R00669, EC 3.5.1.14). Catalysed by aminoacylase: ACY1 (100219242).
  L-Glutamate <=> Ammonia. L-Glutamate + NAD+ + H2O <=> 2-Oxoglutarate + Ammonia + NADH + H+ (R00243, EC 1.4.1.3). Catalysed by glutamate dehydrogenase (NAD(P)+): GLUD1 (100222270).
  L-Glutamate <=> Ammonia. L-Glutamate + NADP+ + H2O <=> 2-Oxoglutarate + Ammonia + NADPH + H+ (R00248, EC 1.4.1.3). Catalysed by glutamate dehydrogenase (NAD(P)+): GLUD1.
  L-Arginine <=> L-Citrulline. 2 L-Arginine + 4 Oxygen + 3 NADPH + 3 H+ <=> 2 Nitric oxide + 2 L-Citrulline + 3 NADP+ + 4 H2O (R00557, EC 1.14.13.39). Catalysed by nitric-oxide synthase, brain: NOS1 (100231414), 116807264; nitric-oxide synthase, inducible: NOS2 (100230954); nitric-oxide synthase, endothelial: NOS3 (115493592).
  L-Glutamine => Ammonia. L-Glutamine + H2O <=> L-Glutamate + Ammonia (R00256, EC 3.5.1.2, 6.3.5.5). Catalysed by glutaminase: GLS (100231894); carbamoyl-phosphate synthase / aspartate carbamoyltransferase / dihydroorotase: CAD.
  2-Oxoglutarate => L-Glutamate. L-Alanine + 2-Oxoglutarate <=> Pyruvate + L-Glutamate (R00258, EC 2.6.1.2). Catalysed by alanine transaminase: GPT2 (100225697).
  2-Oxoglutarate => L-Glutamate. L-Aspartate + 2-Oxoglutarate <=> Oxaloacetate + L-Glutamate (R00355, EC 2.6.1.1). Catalysed by aspartate aminotransferase, cytoplasmic: GOT1 (100218937); aspartate aminotransferase, mitochondrial: GOT2 (105758742).

Modules complete in this genome:
  Urea cycle (M00029)
  Arginine biosynthesis, ornithine => arginine (M00844)
